# DNA damage response > homologous recombination repair (HR) > BRCC DNA-damage response complex > component BRCA2

Organism: Lotus japonicus
Source: MapMan bin assignment (PLAZA 5.0)

Genes assigned to this bin (1):
- Lj6g0012785

Identifier: 14.3.2.1
Parent bin: DNA damage response > homologous recombination repair (HR) > BRCC DNA-damage response complex
